Organism: Lachancea nothofagi CBS 11611. Proteins placed by automatic annotation (unreviewed entries).

Member: ribonucleoside-diphosphate reductase (EC 1.17.4.1). Genes: LANO_0B06722G (A0A1G4IZL4), LANO_0H14422G (A0A1G4KMG7)
  a 2'-deoxyribonucleoside 5'-diphosphate + [thioredoxin]-disulfide + H2O = a ribonucleoside 5'-diphosphate + [thioredoxin]-dithiol [RHEA:23252]

Pathway: DNA replication (genetic information processing) in Lachancea nothofagi CBS 11611.
